Organism: Lonicera japonica
Source: MapMan bin assignment (PLAZA 5.0)

Genes assigned to this bin (2):
- Lj5A66T61
- Lj9A504T61

MapMan bin: Solute transport > carrier-mediated transport > MFS superfamily > ATP:ADP antiporter (NTT)
Identifier: 24.2.2.14
Parent bin: Solute transport > carrier-mediated transport > MFS superfamily
